Organism: Spirosoma arboris. Proteins placed by automatic annotation (unreviewed entries).

Member: thymidylate synthase (EC 2.1.1.45). Genes: thyA (GO755_09480, A0A7K1S8Y0)
  dUMP + (6R)-5,10-methylene-5,6,7,8-tetrahydrofolate = 7,8-dihydrofolate + dTMP [RHEA:12104]

Pathway: dTTP biosynthesis (pyrimidine metabolism) in Spirosoma arboris.
